A KEGG organism pathway
Organism: Galendromus occidentalis (western predatory mite) (Eukaryotes > Animals > other Arthropods > Chelicerates)
The steps and any description are KEGG's general ones. This genome's genes are matched to them by orthology.

Genes:
* 100908431: LOW QUALITY PROTEIN: polyubiquitin-C [K08770]
* RpL40 (100908432): ubiquitin-60S ribosomal protein L40 [K02927]
* Ip259 (100909118): ubiquitin-40S ribosomal protein S27a isoform X2 [K02977]
* Uba1 (100904627): ubiquitin-like modifier-activating enzyme 1 [K03178; EC 6.2.1.45]
* Aos1 (100904991): SUMO-activating enzyme subunit 1 [K10684; EC 6.2.1.45]
* Uba2 (100897752): LOW QUALITY PROTEIN: SUMO-activating enzyme subunit 2 [K10685; EC 6.2.1.45]
* Uba3 (100905895): NEDD8-activating enzyme E1 catalytic subunit [K10686; EC 6.2.1.64]
* Ubc6 (100900221): ubiquitin-conjugating enzyme E2 A [K10573; EC 2.3.2.23]
* vih (100904802): probable ubiquitin-conjugating enzyme E2 C isoform X2 [K06688; EC 2.3.2.23]
* eff (100904748): ubiquitin-conjugating enzyme E2-17 kDa isoform X2 [K06689; EC 2.3.2.23]
* Ubc2 (100898161): ubiquitin-conjugating enzyme E2-24 kDa [K20217; EC 2.3.2.23]
* 100901214: NEDD8-conjugating enzyme UBE2F [K10687; EC 2.3.2.34]
* 100902074: NEDD8-conjugating enzyme UBE2F [K10687; EC 2.3.2.34]
* Ube2g1 (100899191): ubiquitin-conjugating enzyme E2 G1 [K10575; EC 2.3.2.23]
* Ubc7 (100905835): ubiquitin-conjugating enzyme E2 G2 [K04555; EC 2.3.2.23]
* UbcE2H (100904445): ubiquitin-conjugating enzyme E2 H [K10576; EC 2.3.2.23]
* lwr (100903115): SUMO-conjugating enzyme UBC9 [K10577]
* 100899185: ubiquitin-conjugating enzyme E2 J1 [K10578; EC 2.3.2.23]
* 100905527: ubiquitin-conjugating enzyme E2 J2-like [K04554; EC 2.3.2.23]
* 100906544: LOW QUALITY PROTEIN: ubiquitin-conjugating enzyme E2 J2 [K04554; EC 2.3.2.23]
* Ubc4 (100908590): ubiquitin-conjugating enzyme E2 K [K04649; EC 2.3.2.23]
* 100901429: ubiquitin-conjugating enzyme E2 L5-like [K04552; EC 2.3.2.23]
* Ubc10 (100906785): ubiquitin-conjugating enzyme E2 L3 [K04552; EC 2.3.2.23]
* 100907737: ubiquitin-conjugating enzyme E2 L5-like [K04552; EC 2.3.2.23]
* UbcE2M (100898596): NEDD8-conjugating enzyme Ubc12 [K10579; EC 2.3.2.34]
* 100900425: ubiquitin-conjugating enzyme E2 N [K10580; EC 2.3.2.23]
* 100898104: ubiquitin-conjugating enzyme E2 Q2 [K10582; EC 2.3.2.23]
* 100898591: ubiquitin-conjugating enzyme E2Q-like protein CG4502 [K10582; EC 2.3.2.23]
* 100907948: ubiquitin-conjugating enzyme E2 R2 [K02207; EC 2.3.2.23]
* 100897934: ubiquitin-conjugating enzyme E2 S [K10583; EC 2.3.2.23]
* 100903352: probable ubiquitin-conjugating enzyme E2 W-A [K10688; EC 2.3.2.23, 2.3.2.25]
* 100907881: ubiquitin-conjugating enzyme E2 W [K10688; EC 2.3.2.23, 2.3.2.25]
* Ube3a (100909047): ubiquitin-protein ligase E3A [K10587; EC 2.3.2.26]
* 100907100: ubiquitin-protein ligase E3B [K10588; EC 2.3.2.26]
* 100905644: ubiquitin-protein ligase E3C [K10589; EC 2.3.2.26]
* Smurf (100907316): E3 ubiquitin-protein ligase SMURF2 [K04678; EC 2.3.2.26]
* 100898553: NEDD4-like E3 ubiquitin-protein ligase WWP1 [K05633; EC 2.3.2.26]
* Su(dx) (100905779): E3 ubiquitin-protein ligase Su(dx) [K05633; EC 2.3.2.26]
* ctrip (100907849): LOW QUALITY PROTEIN: E3 ubiquitin-protein ligase TRIP12 [K10590; EC 2.3.2.26]
* Nedd4 (100905482): E3 ubiquitin-protein ligase NEDD4 [K10591; EC 2.3.2.26]
* HUWE1 (100899496): E3 ubiquitin-protein ligase HUWE1 [K10592; EC 2.3.2.26]
* hyd (100901892): LOW QUALITY PROTEIN: E3 ubiquitin-protein ligase UBR5 [K10593; EC 2.3.2.26]
* HERC2 (100904278): E3 ubiquitin-protein ligase HERC2 [K10595; EC 2.3.2.26]
* 100898284: probable E3 ubiquitin-protein ligase HERC4 [K10615; EC 2.3.2.26]
* Ube4A (100902419): ubiquitin conjugation factor E4 A [K10596; EC 2.3.2.27]
* Ube4B (100900300): ubiquitin conjugation factor E4 B [K10597; EC 2.3.2.27]
* STUB1 (100905145): E3 ubiquitin-protein ligase CHIP [K09561; EC 2.3.2.27]
* 100900004: RING-type E3 ubiquitin-protein ligase PPIL2 [K10598; EC 5.2.1.8]
* Prp19 (100898339): pre-mRNA-processing factor 19 [K10599; EC 2.3.2.27]
* 100900324: E3 ubiquitin-protein ligase Mdm2 [K06643; EC 2.3.2.27]
* 100909072: E3 ubiquitin-protein ligase CBL-B-B-like [K04707; EC 2.3.2.27]
* park (100904707): E3 ubiquitin-protein ligase parkin [K04556; EC 2.3.2.31]
* 100900225: E3 ubiquitin-protein ligase Siah1 [K04506; EC 2.3.2.27]
* 100904082: putative inhibitor of apoptosis [K16060]
* 100902854: baculoviral IAP repeat-containing protein 7 [K16061]
* 100903653: E3 SUMO-protein ligase PIAS2 [K04706; EC 2.3.2.-]
* 100908206: E3 ubiquitin-protein ligase synoviolin [K10601; EC 2.3.2.27]
* Fancl (100897914): E3 ubiquitin-protein ligase FANCL [K10606; EC 2.3.2.27]
* 100907740: RING-box protein 1A [K03868; EC 2.3.2.32]
* 100904374: cullin-1 [K03347]
* 100899750: suppressor of kinetochore protein 1-like [K03094]
* 100903520: S-phase kinase-associated protein 1-like [K03094]
* 100905589: S-phase kinase-associated protein 1-like [K03094]
* 100905879: S-phase kinase-associated protein 1-like [K03094]
* SkpA (100908917): S-phase kinase-associated protein 1 [K03094]
* 100907749: F-box/WD repeat-containing protein 1A [K03362]
* Skp2 (100904262): S-phase kinase-associated protein 2 [K03875]
* ago (100897822): F-box/WD repeat-containing protein 7 [K10260]
* Cul2 (100902646): cullin-2 [K03870]
* 100908888: elongin-B [K03873]
* 100909027: elongin-B [K03873]
* 100897531: von Hippel-Lindau disease tumor suppressor-like [K03871]
* Cul3 (100902432): cullin-3 [K03869]
* 100908722: kelch-like ECH-associated protein 1 [K10456]
* Cul4 (100909314): cullin-4B [K10609]
* pic (100897198): DNA damage-binding protein 1 [K10610]
* 100898598: DNA excision repair protein ERCC-8 [K10570]
* abo (100901312): DET1 homolog [K10571]
* Cul5 (100908113): cullin-5 [K10612]
* lmgA (100905001): anaphase-promoting complex subunit 11 [K03358]
* mr (100904069): anaphase-promoting complex subunit 2 [K03349]
* 100900461: cell division cycle 20.3, cofactor of APC complex [K03363]
* fzr (100901640): fizzy-related protein homolog [K03364]
* shtd (100904428): anaphase-promoting complex subunit 1 [K03348]
* Cdc27 (100903825): cell division cycle protein 27 homolog [K03350]
* APC4 (100898890): anaphase-promoting complex subunit 4 [K03351]
* 100899667: anaphase-promoting complex subunit 5-like [K03352]
* 100904497: anaphase-promoting complex subunit 5 [K03352]
* Cdc16 (100907669): cell division cycle protein 16 homolog [K03353]
* APC7 (100908546): anaphase-promoting complex subunit 7 [K03354]
* 100899339: cell division cycle protein 23 homolog [K03355]
* 100904889: cell division cycle protein 23 homolog [K03355]
* APC10 (100897795): anaphase-promoting complex subunit 10 [K03357]
* 100907604

This pathway is Ubiquitin mediated proteolysis - Galendromus occidentalis (western predatory mite).
KEGG pathway goe04120
Class: Genetic Information Processing > Folding, sorting and degradation

Protein ubiquitination plays an important role in eukaryotic cellular processes. It mainly functions as a signal for 26S proteasome dependent protein degradation. The addition of ubiquitin to proteins being degraded is performed by a reaction cascade consisting of three enzymes, named E1 (ubiquitin activating enzyme), E2 (ubiquitin conjugating enzyme), and E3 (ubiquitin ligase). Each E3 has specificity to its substrate, or proteins to be targeted by ubiquitination. Many E3s are discovered in eukaryotes and they are classified into four types: HECT type, U-box type, single RING-finger type, and multi-subunit RING-finger type. Multi-subunit RING-finger E3s are exemplified by cullin-Rbx E3s and APC/C. They consist of a RING-finger-containing subunit (RBX1 or RBX2) that functions to bind E2s, a scaffold-like cullin molecule, adaptor proteins, and a target recognizing subunit that binds substrates.
